Menaquinone biosynthesis in Polaromonas naphthalenivorans CJ2

Class: Quinol/quinone metabolism. Proteins placed by automatic annotation (unreviewed entries).

Sub-pathway: menaquinol from 1,4-dihydroxy-2-naphthoate
Step 2 of 2: demethylmenaquinone methyltransferase (EC 2.1.1.163); 2-methoxy-6-polyprenyl-1,4-benzoquinol methylase (EC 2.1.1.201). Genes: ubiE (Pnap_0781, A1VKC2)
  a 2-demethylmenaquinol + S-adenosyl-L-methionine = a menaquinol + S-adenosyl-L-homocysteine + H(+) [RHEA:42640]
  a 2-methoxy-6-(all-trans-polyprenyl)benzene-1,4-diol + S-adenosyl-L-methionine = a 5-methoxy-2-methyl-3-(all-trans-polyprenyl)benzene-1,4-diol + S-adenosyl-L-homocysteine + H(+) [RHEA:28286]

Not placed at a step:
Member: 1,4-dihydroxy-2-naphthoyl-CoA synthase (EC 4.1.3.36). Genes: menB (Pnap_2124, A1VP55)
  2-succinylbenzoyl-CoA + H(+) = 1,4-dihydroxy-2-naphthoyl-CoA + H2O [RHEA:26562]
